Organism: Desulfurivibrio alkaliphilus AHT 2. Proteins placed by automatic annotation (unreviewed entries).

Sub-pathway: 7,8-dihydroneopterin triphosphate from GTP
Step 1 of 1: GTP cyclohydrolase I (EC 3.5.4.16). Genes: folE2 (DaAHT2_0489, D6Z0G6)
  GTP + H2O = 7,8-dihydroneopterin 3'-triphosphate + formate + H(+) [RHEA:17473]

Pathway: 7,8-dihydroneopterin triphosphate biosynthesis (cofactor biosynthesis) in Desulfurivibrio alkaliphilus AHT 2.
